Pathway: Biotin metabolism - Deinococcus sp. AJ005
KEGG pathway dein00780
Organism: Deinococcus sp. AJ005 (Prokaryotes > Bacteria > Deinococcota > Deinococcus)
Projected from a reference pathway through KEGG orthologs, so not all of it need apply to this organism.
Class: Metabolism > Metabolism of cofactors and vitamins

Biotin (vitamin H or vitamin B7) is the essential cofactor of biotin-dependent carboxylases, such as pyruvate carboxylase and acetyl-CoA carboxylase. Mammals cannot synthesize biotin, while in bacteria, fungi, and plants it is synthesized from pimelate thioester through different pathways. In E. coli and many organisms, pimelate thioester is derived from malonyl-ACP. The pathway starts with the methylation to malonyl-ACP methyl ester, followed by the fatty acid chain elongation cycle to form pimeloyl-ACP methyl ester, which is then demethylated to form pimeloyl-ACP. Pimeloyl-ACP is converted to biotin through the final four steps in the biotin bicyclic ring assembly, which are conserved among biotin-producing organisms. In B. subtilis, biotin is derived from pimeloyl-ACP formed by oxidative cleavage of long-chain acyl-ACPs. Some bacteria synthesize biotin from pimeloyl-CoA derived from pimelate. Biotin is covalently attached to biotin-dependent carboxylase by biotin protein ligase, also known as holocarboxylase synthase in mammals, to form an active holocarboxylase. After degradation of the biotinylated carboxylase into biocytin, it is further degraded by biotinidase to release free biotin, which is recycled in holocarboxylase synthesis. Biotin is catabolized by beta-oxidation of the valeric acid side chain or oxidation of sulfur in the heterocyclic ring.

## Pimeloyl-ACP biosynthesis, BioC-BioH pathway, malonyl-ACP => pimeloyl-ACP (module M00572, partly present)
1) Malonyl-[acyl-carrier protein] => Malonyl-[acp] methyl ester. Reaction R09543. No gene is listed for this step.
2) Malonyl-[acp] methyl ester => 3-Ketoglutaryl-[acp] methyl ester. Malonyl-[acp] methyl ester + Malonyl-[acyl-carrier protein] <=> 3-Ketoglutaryl-[acp] methyl ester + CO2 + Acyl-carrier protein (R10115, EC 2.3.1.179). Catalysed by 3-oxoacyl-[acyl-carrier-protein] synthase II: fabF (DAAJ005_05955).
3) 3-Ketoglutaryl-[acp] methyl ester => 3-Hydroxyglutaryl-[acp] methyl ester. 3-Ketoglutaryl-[acp] methyl ester + NADPH + H+ <=> 3-Hydroxyglutaryl-[acp] methyl ester + NADP+ (R10116, EC 1.1.1.100). Catalysed by 3-oxoacyl-[acyl-carrier protein] reductase: DAAJ005_04120, fabG (DAAJ005_05945), DAAJ005_06385, DAAJ005_01375, tmpR (DAAJ005_03060).
4) 3-Hydroxyglutaryl-[acp] methyl ester => Enoylglutaryl-[acp] methyl ester. 3-Hydroxyglutaryl-[acp] methyl ester <=> Enoylglutaryl-[acp] methyl ester + H2O (R10117, EC 4.2.1.59). Catalysed by 3-hydroxyacyl-[acyl-carrier-protein] dehydratase: fabZ (DAAJ005_06025).
5) Enoylglutaryl-[acp] methyl ester => Glutaryl-[acp] methyl ester. Enoylglutaryl-[acp] methyl ester + NADPH + H+ <=> Glutaryl-[acp] methyl ester + NADP+ (R10118, EC 1.3.1.10). Catalysed by enoyl-[acyl-carrier protein] reductase I: DAAJ005_03200.
6) Glutaryl-[acp] methyl ester => 3-Ketopimeloyl-[acp] methyl ester. Glutaryl-[acp] methyl ester + Malonyl-[acyl-carrier protein] <=> 3-Ketopimeloyl-[acp] methyl ester + CO2 + Acyl-carrier protein (R10119, EC 2.3.1.179). Catalysed by 3-oxoacyl-[acyl-carrier-protein] synthase II: fabF.
7) 3-Ketopimeloyl-[acp] methyl ester => 3-Hydroxypimeloyl-[acp] methyl ester. 3-Ketopimeloyl-[acp] methyl ester + NADPH + H+ <=> 3-Hydroxypimeloyl-[acp] methyl ester + NADP+ (R10120, EC 1.1.1.100). Catalysed by 3-oxoacyl-[acyl-carrier protein] reductase: DAAJ005_04120, fabG, DAAJ005_06385, DAAJ005_01375, tmpR.
8) 3-Hydroxypimeloyl-[acp] methyl ester => Enoylpimeloyl-[acp] methyl ester. 3-Hydroxypimeloyl-[acp] methyl ester <=> Enoylpimeloyl-[acp] methyl ester + H2O (R10121, EC 4.2.1.59). Catalysed by 3-hydroxyacyl-[acyl-carrier-protein] dehydratase: fabZ.
9) Enoylpimeloyl-[acp] methyl ester => Pimeloyl-[acyl-carrier protein] methyl ester. Enoylpimeloyl-[acp] methyl ester + NADPH + H+ <=> Pimeloyl-[acyl-carrier protein] methyl ester + NADP+ (R10122, EC 1.3.1.10). Catalysed by enoyl-[acyl-carrier protein] reductase I: DAAJ005_03200.
10) Pimeloyl-[acyl-carrier protein] methyl ester => Pimeloyl-[acyl-carrier protein]. Reaction R09725. No gene is listed for this step.

## Further reactions
* Biotin => Biotinyl-5'-AMP. ATP + Biotin <=> Diphosphate + Biotinyl-5'-AMP (R01074, EC 6.3.4.15). Catalysed by BirA family transcriptional regulator, biotin operon repressor / biotin---[acetyl-CoA-carboxylase] ligase: DAAJ005_03250.
* Biotinyl-5'-AMP => Holo-[carboxylase]. Biotinyl-5'-AMP + Apo-[carboxylase] <=> AMP + Holo-[carboxylase] (R05145, EC 6.3.4.15). Catalysed by BirA family transcriptional regulator, biotin operon repressor / biotin---[acetyl-CoA-carboxylase] ligase: DAAJ005_03250.
